Folate Metabolism in Pseudomonas pohangensis DSM 17875
Subsystem of EMBL GEMs Pseudomonas pohangensis DSM 17875, a genome-scale metabolic model of Pseudomonas pohangensis DSM 17875. It holds 9 reactions and 10 genes.
The model file names no subsystems; reactions are grouped by the subsystem or pathway that their identifiers have in BiGG, VMH, KEGG or MetaCyc, so a group may be only a fragment of its pathway.

1. Glycolaldehyde dehydrogenase (GCALDD), EC 1.2.1.21
   Glycolaldehyde + H2O + NAD+ -> Glycolate + 2 H+ + NADH  (cytosol)

2. 2-amino-4-hydroxy-6-hydroxymethyldihydropteridine diphosphokinase (HPPK)
   ATP + 2 Amino 4 hydroxy 6 hydroxymethyl 7 8 dihydropteridine -> AMP + H+ + 2 Amino 4 hydroxy 6 hydroxymethyl 7 8 dihydropteridine diphosphate  (cytosol)
   Genes: WP_090198636.1

3. Dihydropteroate synthase (FOLD3), EC 2.5.1.15
   4-Aminobenzoate + 2 Amino 4 hydroxy 6 hydroxymethyl 7 8 dihydropteridine diphosphate -> Dihydropteroate + Diphosphate  (cytosol)
   Genes: WP_090192990.1

4. Formyltetrahydrofolate deformylase (FTHFD), EC 3.5.1.10
   10-Formyltetrahydrofolate + H2O -> Formate + H+ + 5,6,7,8-Tetrahydrofolate  (cytosol)
   Genes: WP_090193295.1

5. Glycine Cleavage System (GLYCL), EC 2.1.2.10
   Glycine + NAD+ + 5,6,7,8-Tetrahydrofolate -> CO2 + 5,10-Methylenetetrahydrofolate + NADH + Ammonium  (cytosol)
   Genes: WP_090193953.1 and WP_090197407.1 and WP_090197409.1 and WP_090197412.1

6. Methylenetetrahydrofolate dehydrogenase (NADP) (MTHFD), EC 1.5.1.5
   5,10-Methylenetetrahydrofolate + NADP+ <-> 5,10-Methenyltetrahydrofolate + NADPH  (cytosol)
   Genes: WP_090193670.1

7. Methenyltetrahydrofolate cyclohydrolase (MTHFC), EC 3.5.4.9
   H2O + 5,10-Methenyltetrahydrofolate <-> 10-Formyltetrahydrofolate + H+  (cytosol)
   Genes: WP_090193670.1

8. Methylenetetrahydrofolate dehydrogenase  NAD (MTHFD2i), EC 1.5.1.15
   5,10-Methylenetetrahydrofolate + NAD+ -> 5,10-Methenyltetrahydrofolate + NADH  (cytosol)
   Genes: WP_090193053.1

9. 5 10 methylenetetrahydrofolatereductase  NADPH (MTHFR3), EC 1.5.1.20
   2 H+ + 5,10-Methylenetetrahydrofolate + NADPH -> 5-Methyltetrahydrofolate + NADP+  (cytosol)
   Genes: WP_090197050.1